# Glycolysis / Gluconeogenesis - Bartonella bacilliformis
KEGG pathway bbk00010
Organism: Bartonella bacilliformis (Prokaryotes > Bacteria > Alphaproteobacteria > Bartonella)
Projected from a reference pathway through KEGG orthologs, so not all of it need apply to this organism.
Class: Metabolism > Carbohydrate metabolism

[Pyruvate oxidation, pyruvate => acetyl-CoA (module M00307, complete in this genome)]
1) Pyruvate + Thiamin diphosphate => 2-(alpha-Hydroxyethyl)thiamine diphosphate. Pyruvate + Thiamin diphosphate <=> 2-(alpha-Hydroxyethyl)thiamine diphosphate + CO2 (R00014, EC 1.2.4.1). Catalysed by pyruvate dehydrogenase E1 component subunit alpha: pdhA (BARBAKC583_0534); pyruvate dehydrogenase E1 component subunit beta: pdhB (BARBAKC583_0535).
2) 2-(alpha-Hydroxyethyl)thiamine diphosphate + Enzyme N6-(lipoyl)lysine <=> [Dihydrolipoyllysine-residue acetyltransferase] S-acetyldihydrolipoyllysine + Thiamin diphosphate (R03270, EC 1.2.4.1). Catalysed by pyruvate dehydrogenase E1 component subunit alpha: pdhA; pyruvate dehydrogenase E1 component subunit beta: pdhB.
3) [Dihydrolipoyllysine-residue acetyltransferase] S-acetyldihydrolipoyllysine <=> Acetyl-CoA + Enzyme N6-(dihydrolipoyl)lysine. Acetyl-CoA + Enzyme N6-(dihydrolipoyl)lysine <=> CoA + [Dihydrolipoyllysine-residue acetyltransferase] S-acetyldihydrolipoyllysine (R02569, EC 2.3.1.12). Catalysed by pyruvate dehydrogenase E2 component (dihydrolipoyllysine-residue acetyltransferase): pdhC (BARBAKC583_0536).
  Alternative to steps 1-3: Pyruvate => Acetyl-CoA. Pyruvate + CoA + NAD+ <=> Acetyl-CoA + CO2 + NADH + H+ (R00209, EC 1.2.1.104). Catalysed by pyruvate dehydrogenase E1 component subunit alpha: pdhA; pyruvate dehydrogenase E1 component subunit beta: pdhB; dihydrolipoyl dehydrogenase: lpdA1 (BARBAKC583_0027), lpdA2 (BARBAKC583_0537); pyruvate dehydrogenase E2 component (dihydrolipoyllysine-residue acetyltransferase): pdhC.
4) Enzyme N6-(dihydrolipoyl)lysine <=> Enzyme N6-(lipoyl)lysine. Enzyme N6-(dihydrolipoyl)lysine + NAD+ <=> Enzyme N6-(lipoyl)lysine + NADH + H+ (R07618, EC 1.8.1.4). Catalysed by dihydrolipoyl dehydrogenase: lpdA1, lpdA2.

[Gluconeogenesis, oxaloacetate => fructose-6P (module M00003, partly present)]
1) Oxaloacetate => Phosphoenolpyruvate. Reaction R00431 or R00726 or R00341. No gene is listed for this step.
2) Phosphoenolpyruvate <=> 2-Phospho-D-glycerate. 2-Phospho-D-glycerate <=> Phosphoenolpyruvate + H2O (R00658, EC 4.2.1.11). Catalysed by enolase 1/2/3: eno (BARBAKC583_0532).
3) 2-Phospho-D-glycerate <=> 3-Phospho-D-glycerate (R01518, EC 5.4.2.11). Catalysed by 2,3-bisphosphoglycerate-dependent phosphoglycerate mutase: gpmA (BARBAKC583_1052).
4) 3-Phospho-D-glycerate <=> 3-Phospho-D-glyceroyl phosphate. ATP + 3-Phospho-D-glycerate <=> ADP + 3-Phospho-D-glyceroyl phosphate (R01512, EC 2.7.2.3). Catalysed by phosphoglycerate kinase: pgk (BARBAKC583_0140).
5) 3-Phospho-D-glyceroyl phosphate <=> D-Glyceraldehyde 3-phosphate. D-Glyceraldehyde 3-phosphate + Orthophosphate + NAD+ <=> 3-Phospho-D-glyceroyl phosphate + NADH + H+ (R01061, EC 1.2.1.12). Catalysed by glyceraldehyde 3-phosphate dehydrogenase (phosphorylating): gap (BARBAKC583_0138).
6) D-Glyceraldehyde 3-phosphate <=> Glycerone phosphate (R01015, EC 5.3.1.1). Catalysed by triosephosphate isomerase (TIM): tpiA (BARBAKC583_0528).
7) Glycerone phosphate + D-Glyceraldehyde 3-phosphate <=> D-Fructose 1,6-bisphosphate. D-Fructose 1,6-bisphosphate <=> Glycerone phosphate + D-Glyceraldehyde 3-phosphate (R01068, EC 4.1.2.13). Catalysed by fructose-bisphosphate aldolase, class I: fbaB (BARBAKC583_0141).
8) D-Fructose 1,6-bisphosphate => D-Fructose 6-phosphate. D-Fructose 1,6-bisphosphate + H2O <=> D-Fructose 6-phosphate + Orthophosphate (R00762, EC 3.1.3.11). Catalysed by fructose-1,6-bisphosphatase II / sedoheptulose-1,7-bisphosphatase: glpX (BARBAKC583_0746).

[Further reactions]
  alpha-D-Glucose 6-phosphate <=> D-Fructose 6-phosphate (R13199, EC 5.3.1.9). Catalysed by glucose-6-phosphate isomerase: pgi (BARBAKC583_0307).
  alpha-D-Glucose 6-phosphate <=> beta-D-Glucose 6-phosphate (R02739, EC 5.3.1.9). Catalysed by glucose-6-phosphate isomerase: pgi.
  alpha-D-Glucose 6-phosphate <=> beta-D-Fructose 6-phosphate (R02740, EC 5.3.1.9). Catalysed by glucose-6-phosphate isomerase: pgi.
  Pyruvate <=> Phosphoenolpyruvate. ATP + Pyruvate + Orthophosphate <=> AMP + Phosphoenolpyruvate + Diphosphate (R00206, EC 2.7.9.1). Catalysed by pyruvate, orthophosphate dikinase: ppdK (BARBAKC583_0418).
  Acetate => Acetyl-CoA. ATP + Acetate + CoA <=> AMP + Diphosphate + Acetyl-CoA (R00235, EC 6.2.1.1). Catalysed by acetyl-CoA synthetase: acsA (BARBAKC583_0101).
  Acetaldehyde <=> Acetate. Acetaldehyde + NAD+ + H2O <=> Acetate + NADH + H+ (R00710, EC 1.2.1.3). Catalysed by aldehyde dehydrogenase (NAD+): BARBAKC583_0289.
  D-Glucose 1-phosphate <=> alpha-D-Glucose 6-phosphate (R00959, EC 5.4.2.2). Catalysed by phosphoglucomutase: BARBAKC583_1175.

[Modules complete in this genome]
  Pyruvate oxidation, pyruvate => acetyl-CoA (M00307)
